One subsystem of EMBL GEMs Lacinutrix mariniflava AKS432, a genome-scale metabolic model of Lacinutrix mariniflava AKS432: 3 reactions and 3 genes.
The model file names no subsystems; reactions are grouped by the subsystem or pathway that their identifiers have in BiGG, VMH, KEGG or MetaCyc, so a group may be only a fragment of its pathway.

- Choline + NAD+ → Betaine aldehyde + H+ + NADH in the cytosol. Choline dehydrogenase (EC 1.1.1.1), encoded by WP_055447881.1.
- D-Alanine + H2O + O2 → Hydrogen peroxide + Ammonium + Pyruvate in the cytosol. D amino acid oxidase (EC 1.4.3.3), encoded by WP_055448046.1.
- L-Alanine + Reduced glutathione → Cys-Gly + 5 L Glutamyl L alanine in the cytosol. G glutamyltransferase (EC 2.3.2.2), encoded by WP_055446405.1.

Subsystem: Other Amino Acid Metabolism